Organism: Saccharum spontaneum
Source: MapMan bin assignment (PLAZA 5.0)

Genes assigned to this bin (1):
- Sspon.07G0006430-1A

MapMan bin: Cell wall organisation > cutin and suberin > cuticular lipid formation > monoacylglyceryl ester monomer biosynthesis > suberin sn-glycerol-3-phosphate acyltransferase
Identifier: 21.9.1.5.2
Parent bin: Cell wall organisation > cutin and suberin > cuticular lipid formation > monoacylglyceryl ester monomer biosynthesis
